major CHO metabolism > degradation > sucrose > invertases;secondary metabolism > phenylpropanoids > lignin biosynthesis > 4CL;lipid metabolism > FA synthesis and FA elongation > acyl CoA ligase
Chlamydomonas reinhardtii, MapMan bin assignment (MapMan 3, JGI v5.5)

Parent bin: major CHO metabolism > degradation > sucrose > invertases;secondary metabolism > phenylpropanoids > lignin biosynthesis > 4CL;lipid metabolism > FA synthesis and FA elongation

Genes assigned to this bin (1):
- CHLRE_07g353450v5 (uncharacterized protein)
